Caprolactam degradation - Caldilinea aerophila
KEGG pathway cap00930
Organism: Caldilinea aerophila (Prokaryotes > Bacteria > Chloroflexota > Caldilinea)
Derived from the reference map by orthology, which does not show that the pathway is active here.
Class: Metabolism > Xenobiotics biodegradation and metabolism

## Reactions
  epsilon-Caprolactone => 6-Hydroxyhexanoic acid. epsilon-Caprolactone + H2O <=> 6-Hydroxyhexanoic acid (R03751, EC 3.1.1.17, 3.1.1.83). Catalysed by gluconolactonase: CLDAP_05480, CLDAP_31630; epsilon-lactone hydrolase: CLDAP_11740.
  6-Hydroxyhexanoic acid => Adipate semialdehyde. 6-Hydroxyhexanoic acid + NADP+ <=> Adipate semialdehyde + NADPH + H+ (R05231, EC 1.1.1.2). Catalysed by alcohol dehydrogenase (NADP+): CLDAP_17920.
  5-Carboxy-2-pentenoyl-CoA => (3S)-3-Hydroxyadipyl-CoA. 5-Carboxy-2-pentenoyl-CoA + H2O <=> (3S)-3-Hydroxyadipyl-CoA (R06942, EC 4.2.1.17). Catalysed by enoyl-CoA hydratase: echA (CLDAP_07100).
